Organism: Amycolatopsis arida. Proteins placed by automatic annotation (unreviewed entries).

Sub-pathway: L-tryptophan from chorismate
Step 1 of 5: anthranilate synthase (EC 4.1.3.27). Genes: trpE (SAMN05421810_106261, A0A1I5XUQ3)
  chorismate + L-glutamine = anthranilate + pyruvate + L-glutamate + H(+) [RHEA:21732]
Step 2 of 5: anthranilate phosphoribosyltransferase (EC 2.4.2.18). Genes: trpD (SAMN05421810_106323, A0A1I5XYC3)
  N-(5-phospho-beta-D-ribosyl)anthranilate + diphosphate = 5-phospho-alpha-D-ribose 1-diphosphate + anthranilate [RHEA:11768]
Step 4 of 5: indole-3-glycerol-phosphate synthase (EC 4.1.1.48). Genes: trpC (SAMN05421810_106259, A0A1I5XUF8)
  1-(2-carboxyphenylamino)-1-deoxy-D-ribulose 5-phosphate + H(+) = (1S,2R)-1-C-(indol-3-yl)glycerol 3-phosphate + CO2 + H2O [RHEA:23476]
Step 5 of 5: tryptophan synthase (EC 4.2.1.20). Genes: trpA (SAMN05421810_106257, A0A1I5XUC1), trpB (SAMN05421810_106258, A0A1I5XUE1)
  (1S,2R)-1-C-(indol-3-yl)glycerol 3-phosphate + L-serine = D-glyceraldehyde 3-phosphate + L-tryptophan + H2O [RHEA:10532]

Pathway: L-tryptophan biosynthesis (amino-acid biosynthesis) in Amycolatopsis arida.
